MapMan bin: Protein homeostasis > ubiquitin-proteasome system > ubiquitin-fold protein deconjugation > ubiquitin deconjugation > UBP deubiquitinase activities > deubiquitinase (UBP25)
Species: Saccharum spontaneum
Database: MapMan bin assignment (PLAZA 5.0)
Identifier: 19.2.3.1.1.10
Parent bin: Protein homeostasis > ubiquitin-proteasome system > ubiquitin-fold protein deconjugation > ubiquitin deconjugation > UBP deubiquitinase activities

Genes assigned to this bin (3):
- Sspon.07G0000900-3C
- Sspon.07G0000900-2B
- Sspon.07G0000900-4D
